L-methionine degradation II

Organism: Brassica rapa FPsc
Source: Brapa_FPscCyc table of 20180702 (computationally predicted pathway/genome database)

Identifier: PWY-701
Pathway class: L-methionine Degradation
Linked pathways: 2-oxobutanoate -> 2-oxobutanoate degradation I
Evidence in the reference record: computational

Summary (from the reference record of this pathway):
Methionine can be catabolized by three

Steps:
1. L-methionine => methanethiol + (Z)-2-aminobutenoate + H+ (RXN-14301)
   enzyme: methionine γ-lyase, encoded by Brara.I01302
2. (Z)-2-aminobutenoate => 2-iminobutanoate (RXN-15121; spontaneous)
3. 2-iminobutanoate + H2O => 2-oxobutanoate + ammonium (EC 3.5.99.10; RXN-15123; spontaneous)

Genes (1): Brara.I01302
